A KEGG organism pathway
Organism: Halorhabdus sp. BNX81 (Prokaryotes > Archaea > Methanobacteriota > Halorhabdus)
Projected from a reference pathway through KEGG orthologs, so not all of it need apply to this organism.

Reaction sequence 1
1) 5-Phospho-alpha-D-ribose 1-diphosphate + L-Glutamine => 5-Phosphoribosylamine. 5-Phosphoribosylamine + Diphosphate + L-Glutamate <=> L-Glutamine + 5-Phospho-alpha-D-ribose 1-diphosphate + H2O (R01072, EC 2.4.2.14). Catalysed by amidophosphoribosyltransferase: purF (HBNXHr_0918).
2) 5-Phosphoribosylamine => 5'-Phosphoribosylglycinamide. ATP + 5-Phosphoribosylamine + Glycine <=> ADP + Orthophosphate + 5'-Phosphoribosylglycinamide (R04144, EC 6.3.4.13). Catalysed by phosphoribosylamine---glycine ligase: purD (HBNXHr_1077).
3) 5'-Phosphoribosylglycinamide => 5'-Phosphoribosyl-N-formylglycinamide. 10-Formyltetrahydrofolate + 5'-Phosphoribosylglycinamide <=> Tetrahydrofolate + 5'-Phosphoribosyl-N-formylglycinamide (R04325, EC 2.1.2.2). Catalysed by phosphoribosylglycinamide/phosphoribosylaminoimidazolecarboxamide formyltransferase: purNH (HBNXHr_0985).
4) 5'-Phosphoribosyl-N-formylglycinamide => 2-(Formamido)-N1-(5'-phosphoribosyl)acetamidine. ATP + 5'-Phosphoribosyl-N-formylglycinamide + L-Glutamine + H2O <=> ADP + Orthophosphate + 2-(Formamido)-N1-(5'-phosphoribosyl)acetamidine + L-Glutamate (R04463, EC 6.3.5.3). Catalysed by phosphoribosylformylglycinamidine synthase subunit PurS: purS (HBNXHr_2341); phosphoribosylformylglycinamidine synthase subunit PurQ / glutaminase: purQ (HBNXHr_2340); phosphoribosylformylglycinamidine synthase subunit PurL: purL (HBNXHr_1947).
5) 2-(Formamido)-N1-(5'-phosphoribosyl)acetamidine => Aminoimidazole ribotide. ATP + 2-(Formamido)-N1-(5'-phosphoribosyl)acetamidine <=> ADP + Orthophosphate + Aminoimidazole ribotide (R04208, EC 6.3.3.1). Catalysed by phosphoribosylformylglycinamidine cyclo-ligase: purM (HBNXHr_1130).
6) Aminoimidazole ribotide => 5-Carboxyamino-1-(5-phospho-D-ribosyl)imidazole. ATP + Aminoimidazole ribotide + HCO3- <=> ADP + Orthophosphate + 5-Carboxyamino-1-(5-phospho-D-ribosyl)imidazole (R07404, EC 6.3.4.18). Catalysed by 5-(carboxyamino)imidazole ribonucleotide synthase: purK (HBNXHr_0876).
7) 5-Carboxyamino-1-(5-phospho-D-ribosyl)imidazole <=> 1-(5-Phospho-D-ribosyl)-5-amino-4-imidazolecarboxylate (R07405, EC 5.4.99.18). Catalysed by 5-(carboxyamino)imidazole ribonucleotide mutase: purE (HBNXHr_0877).
8) 1-(5-Phospho-D-ribosyl)-5-amino-4-imidazolecarboxylate <=> 1-(5'-Phosphoribosyl)-5-amino-4-(N-succinocarboxamide)-imidazole. ATP + 1-(5-Phospho-D-ribosyl)-5-amino-4-imidazolecarboxylate + L-Aspartate <=> ADP + Orthophosphate + 1-(5'-Phosphoribosyl)-5-amino-4-(N-succinocarboxamide)-imidazole (R04591, EC 6.3.2.6). Catalysed by phosphoribosylaminoimidazole-succinocarboxamide synthase: purC (HBNXHr_2356).
9) 1-(5'-Phosphoribosyl)-5-amino-4-(N-succinocarboxamide)-imidazole <=> 1-(5'-Phosphoribosyl)-5-amino-4-imidazolecarboxamide. 1-(5'-Phosphoribosyl)-5-amino-4-(N-succinocarboxamide)-imidazole <=> Fumarate + 1-(5'-Phosphoribosyl)-5-amino-4-imidazolecarboxamide (R04559, EC 4.3.2.2). Catalysed by adenylosuccinate lyase: purB (HBNXHr_1932).
10) 1-(5'-Phosphoribosyl)-5-amino-4-imidazolecarboxamide => 1-(5'-Phosphoribosyl)-5-formamido-4-imidazolecarboxamide. 10-Formyltetrahydrofolate + 1-(5'-Phosphoribosyl)-5-amino-4-imidazolecarboxamide <=> Tetrahydrofolate + 1-(5'-Phosphoribosyl)-5-formamido-4-imidazolecarboxamide (R04560, EC 2.1.2.3). Catalysed by phosphoribosylglycinamide/phosphoribosylaminoimidazolecarboxamide formyltransferase: purNH.
11) 1-(5'-Phosphoribosyl)-5-formamido-4-imidazolecarboxamide <=> IMP. IMP + H2O <=> 1-(5'-Phosphoribosyl)-5-formamido-4-imidazolecarboxamide (R01127, EC 3.5.4.10). Catalysed by IMP cyclohydrolase: purO (HBNXHr_0552).

Reaction sequence 2
1) IMP => N6-(1,2-Dicarboxyethyl)-AMP. GTP + IMP + L-Aspartate <=> GDP + Orthophosphate + N6-(1,2-Dicarboxyethyl)-AMP (R01135, EC 6.3.4.4). Catalysed by adenylosuccinate synthase: purA (HBNXHr_1382).
2) N6-(1,2-Dicarboxyethyl)-AMP => AMP. N6-(1,2-Dicarboxyethyl)-AMP <=> Fumarate + AMP (R01083, EC 4.3.2.2). Catalysed by adenylosuccinate lyase: purB.
3) AMP <=> ADP. ATP + AMP <=> 2 ADP (R00127, EC 2.7.4.3). Catalysed by adenylate kinase: adk (HBNXHr_2240); adenylate kinase: fap7 (HBNXHr_1199).
4) ADP <=> ATP. ATP + NDP <=> ADP + Nucleoside triphosphate (R00331, EC 2.7.4.6). Catalysed by nucleoside-diphosphate kinase: ndk (HBNXHr_0835).

Reaction sequence 3
1) ADP => dADP. dADP + Thioredoxin disulfide + H2O <=> Thioredoxin + ADP (R02017, EC 1.17.4.1). Catalysed by ribonucleoside-diphosphate reductase alpha chain: nrdA (HBNXHr_0322), nrdA2 (HBNXHr_2221); ribonucleoside-diphosphate reductase beta chain: nrdB (HBNXHr_2222).
2) dADP <=> dATP. ATP + dADP <=> ADP + dATP (R01137, EC 2.7.4.6). Catalysed by nucleoside-diphosphate kinase: ndk.
3) New starting compound: GDP => dGDP. dGDP + Thioredoxin disulfide + H2O <=> GDP + Thioredoxin (R02019, EC 1.17.4.1). Catalysed by ribonucleoside-diphosphate reductase alpha chain: nrdA, nrdA2; ribonucleoside-diphosphate reductase beta chain: nrdB.
4) dGDP <=> dGTP. ATP + dGDP <=> ADP + dGTP (R01857, EC 2.7.4.6). Catalysed by nucleoside-diphosphate kinase: ndk.
5) New starting compound: CDP => dCDP. dCDP + Thioredoxin disulfide + H2O <=> Thioredoxin + CDP (R02024, EC 1.17.4.1). Catalysed by ribonucleoside-diphosphate reductase alpha chain: nrdA, nrdA2; ribonucleoside-diphosphate reductase beta chain: nrdB.
6) dCDP => dCTP. ATP + dCDP <=> ADP + dCTP (R02326, EC 2.7.4.6). Catalysed by nucleoside-diphosphate kinase: ndk.
7) New starting compound: UDP => dUDP. dUDP + Thioredoxin disulfide + H2O <=> Thioredoxin + UDP (R02018, EC 1.17.4.1). Catalysed by ribonucleoside-diphosphate reductase alpha chain: nrdA, nrdA2; ribonucleoside-diphosphate reductase beta chain: nrdB.
8) dUDP => dUTP. ATP + dUDP <=> ADP + dUTP (R02331, EC 2.7.4.6). Catalysed by nucleoside-diphosphate kinase: ndk.

Reaction sequence 4 (genes listed for only part of it)
1) IMP => Xanthosine 5'-phosphate. IMP + NAD+ + H2O <=> Xanthosine 5'-phosphate + NADH + H+ (R01130, EC 1.1.1.205). Catalysed by IMP dehydrogenase: guaB (HBNXHr_1779), guaB2 (HBNXHr_1879).
2) Xanthosine 5'-phosphate => GMP. ATP + Xanthosine 5'-phosphate + Ammonia <=> AMP + Diphosphate + GMP (R01230, EC 6.3.5.2). Catalysed by GMP synthase (glutamine-hydrolysing): guaA2 (HBNXHr_0955), guaA3 (HBNXHr_1137), guaA4 (HBNXHr_2127). Alternatively: ATP + Xanthosine 5'-phosphate + L-Glutamine + H2O <=> AMP + Diphosphate + GMP + L-Glutamate (R01231, EC 6.3.5.2). Catalysed by GMP synthase (glutamine-hydrolysing): guaA2, guaA3, guaA4.
3) GMP <=> GDP. Reaction R00332. No gene is listed for this step.
4) GDP <=> GTP. ATP + GDP <=> ADP + GTP (R00330, EC 2.7.4.6). Catalysed by nucleoside-diphosphate kinase: ndk.

Further reactions
- IMP => Inosine. IMP + H2O <=> Inosine + Orthophosphate (R01126, EC 3.1.3.5). Catalysed by 5'/3'-nucleotidase: surE (HBNXHr_1297).
- AMP => Adenosine. AMP + H2O <=> Adenosine + Orthophosphate (R00183, EC 3.1.3.5). Catalysed by 5'/3'-nucleotidase: surE.
- GMP => Guanosine. GMP + H2O <=> Guanosine + Orthophosphate (R01227, EC 3.1.3.5). Catalysed by 5'/3'-nucleotidase: surE.
- Guanosine <=> Guanine. Guanosine + Orthophosphate <=> Guanine + alpha-D-Ribose 1-phosphate (R02147, EC 2.4.2.15). Catalysed by guanosine phosphorylase: udp (HBNXHr_1570).
- D-Ribose 5-phosphate => 5-Phospho-alpha-D-ribose 1-diphosphate. ATP + D-Ribose 5-phosphate <=> AMP + 5-Phospho-alpha-D-ribose 1-diphosphate (R01049, EC 2.7.6.1). Catalysed by ribose-phosphate pyrophosphokinase: prsA (HBNXHr_0082), prsA2 (HBNXHr_0766).
- 1-(5'-Phosphoribosyl)-5-amino-4-imidazolecarboxamide <=> 5-Amino-4-imidazolecarboxyamide. 1-(5'-Phosphoribosyl)-5-amino-4-imidazolecarboxamide + Diphosphate <=> 5-Amino-4-imidazolecarboxyamide + 5-Phospho-alpha-D-ribose 1-diphosphate (R04378, EC 2.4.2.7). Catalysed by adenine phosphoribosyltransferase: apt (HBNXHr_1026), apt2 (HBNXHr_2709).
- dAMP <=> dADP. ATP + dAMP <=> ADP + dADP (R01547, EC 2.7.4.3). Catalysed by adenylate kinase: adk; adenylate kinase: fap7.
- dAMP <=> Deoxyadenosine. dAMP + H2O <=> Deoxyadenosine + Orthophosphate (R02088, EC 3.1.3.5). Catalysed by 5'/3'-nucleotidase: surE.
- AMP <=> Adenine. AMP + Diphosphate <=> Adenine + 5-Phospho-alpha-D-ribose 1-diphosphate (R00190, EC 2.4.2.7). Catalysed by adenine phosphoribosyltransferase: apt, apt2.
- Xanthosine 5'-phosphate => Xanthosine. Xanthosine 5'-phosphate + H2O <=> Xanthosine + Orthophosphate (R02719, EC 3.1.3.5). Catalysed by 5'/3'-nucleotidase: surE.
- Urea => HCO3- + Ammonia. Urea + 2 H2O <=> HCO3- + 2 Ammonia (R13420, EC 3.5.1.5). Catalysed by urease subunit alpha: ureC (HBNXHr_2210); urease subunit beta: ureB (HBNXHr_2211); urease subunit gamma: ureA (HBNXHr_2209).
- ADP => P1,P4-Bis(5'-adenosyl)tetraphosphate. ADP + ATP <=> Orthophosphate + P1,P4-Bis(5'-adenosyl)tetraphosphate (R00126, EC 2.7.7.53). Catalysed by ATP adenylyltransferase: hit (HBNXHr_1407).
- ATP => 3',5'-Cyclic AMP. ATP <=> 3',5'-Cyclic AMP + Diphosphate (R00089, EC 4.6.1.1). Catalysed by adenylate cyclase, class 2: cyaB (HBNXHr_1069).
- 3',5'-Cyclic AMP => AMP. 3',5'-Cyclic AMP + H2O <=> AMP (R00191, EC 3.1.4.53). Catalysed by 3',5'-cyclic-AMP phosphodiesterase: cpdA (HBNXHr_0014).
- ATP => dATP. ATP + Formate <=> dATP + CO2 + H2O (R11634, EC 1.1.98.6). Catalysed by ribonucleoside-triphosphate reductase (formate): nrdD (HBNXHr_0010).
- dGTP => dGMP. dGTP + H2O <=> dGMP + Diphosphate (R01855, EC 3.6.1.-). Catalysed by XTP/dITP diphosphohydrolase: rdgB (HBNXHr_0114).
- dGMP <=> Deoxyguanosine. dGMP + H2O <=> Deoxyguanosine + Orthophosphate (R01968, EC 3.1.3.5). Catalysed by 5'/3'-nucleotidase: surE.
- N6-Succino-2-amino-2'-deoxyadenylate => dZMP. N6-Succino-2-amino-2'-deoxyadenylate <=> dZMP + Fumarate (R12851, EC 4.3.2.2). Catalysed by adenylosuccinate lyase: purB.
- dZDP => dZTP. dZDP + ATP <=> dZTP + ADP (R12853, EC 2.7.4.6). Catalysed by nucleoside-diphosphate kinase: ndk.
- GTP => 3',5'-Cyclic GMP. GTP <=> 3',5'-Cyclic GMP + Diphosphate (R00434, EC 4.6.1.1). Catalysed by adenylate cyclase, class 2: cyaB.
- GTP => dGTP. GTP + Formate <=> dGTP + CO2 + H2O (R11633, EC 1.1.98.6). Catalysed by ribonucleoside-triphosphate reductase (formate): nrdD.
- IDP <=> ITP. ATP + IDP <=> ADP + ITP (R00722, EC 2.7.4.6). Catalysed by nucleoside-diphosphate kinase: ndk.
- ITP => IMP. ITP + H2O <=> IMP + Diphosphate (R00720, EC 3.6.1.66). Catalysed by XTP/dITP diphosphohydrolase: rdgB.
- ADP-ribose => D-Ribose 5-phosphate. ADP-ribose + H2O <=> AMP + D-Ribose 5-phosphate (R01054, EC 3.6.1.13, 3.6.1.-). Catalysed by ADP-ribose diphosphatase: nudF (HBNXHr_0219), nudF2 (HBNXHr_0368).
- alpha-D-Ribose 1-phosphate <=> D-Ribose 5-phosphate (R01057, EC 5.4.2.7). Catalysed by phosphopentomutase: ppm (HBNXHr_1792).
- XTP => Xanthosine 5'-phosphate. XTP + H2O <=> Xanthosine 5'-phosphate + Diphosphate (R02720, EC 3.6.1.66). Catalysed by XTP/dITP diphosphohydrolase: rdgB.
- dIDP <=> dITP. ATP + dIDP <=> ADP + dITP (R03530, EC 2.7.4.6). Catalysed by nucleoside-diphosphate kinase: ndk.
- dITP => 2'-Deoxyinosine 5'-phosphate. dITP + H2O <=> 2'-Deoxyinosine 5'-phosphate + Diphosphate (R03531, EC 3.6.1.66). Catalysed by XTP/dITP diphosphohydrolase: rdgB.
- 3'-AMP => Adenosine. 3'-AMP + H2O <=> Adenosine + Orthophosphate (R01562, EC 3.1.3.6). Catalysed by 5'/3'-nucleotidase: surE.
- Guanosine 3'-phosphate => Guanosine. Guanosine 3'-phosphate + H2O <=> Guanosine + Orthophosphate (R02148, EC 3.1.3.6). Catalysed by 5'/3'-nucleotidase: surE.
- Adenylyl sulfate => P1,P4-Bis(5'-adenosyl)tetraphosphate. Adenylyl sulfate + ATP <=> Sulfate + P1,P4-Bis(5'-adenosyl)tetraphosphate (R01618, EC 2.7.7.53). Catalysed by ATP adenylyltransferase: hit.

Compounds on the reference map, across all species
ATP; ADP; CO2; Ammonia; AMP; GDP; Glycine; DNA; GTP; RNA; Glyoxylate; 3'-Phosphoadenylyl sulfate; Adenosine 3',5'-bisphosphate; Sulfate; L-Glutamine; ITP; Urea; IDP; D-Ribose 5-phosphate; 5-Phospho-alpha-D-ribose 1-diphosphate; IMP; dATP; GMP; Adenine; Carbamoyl phosphate; dADP; Oxalate; Adenosine; Adenylyl sulfate; Guanine; Hypoxanthine; dGTP; HCO3-; Inosine; ADP-ribose; Deoxyguanosine; dAMP; dGDP; dGMP; Urate; Xanthine; Guanosine; Allantoate; Deoxyadenosine; 3',5'-Cyclic AMP; (S)-Ureidoglycolate; alpha-D-Ribose 1-phosphate; Xanthosine 5'-phosphate; XTP; Oxalureate; 3',5'-Cyclic GMP; Guanosine 3',5'-bis(diphosphate); P1,P4-Bis(5'-adenosyl)tetraphosphate; P1,P4-Bis(5'-guanosyl) tetraphosphate; dIDP; dITP; 3'-AMP; Oxamate; Xanthosine; (S)-Ureidoglycine; (R)(-)-Allantoin; (S)-Allantoin; 2',3'-Cyclic AMP; N-Formiminoglycine; 5-Phosphoribosylamine; Aminoimidazole ribotide; Adenosine tetraphosphate; Inosine 5'-tetraphosphate; N6-(1,2-Dicarboxyethyl)-AMP; 5'-Phosphoribosylglycinamide; 5-Amino-4-imidazolecarboxyamide; 5'-Phosphoribosyl-N-formylglycinamide; P1,P4-Bis(5'-xanthosyl) tetraphosphate; Guanosine 3'-diphosphate 5'-triphosphate; 2-(Formamido)-N1-(5'-phosphoribosyl)acetamidine; 1-(5'-Phosphoribosyl)-5-amino-4-imidazolecarboxamide; 1-(5'-Phosphoribosyl)-5-formamido-4-imidazolecarboxamide; 1-(5-Phospho-D-ribosyl)-5-amino-4-imidazolecarboxylate; 1-(5'-Phosphoribosyl)-5-amino-4-(N-succinocarboxamide)-imidazole; 5-Aminoimidazole; Deoxyinosine; Urate-3-ribonucleoside; 5-Ureido-4-imidazole carboxylate; 5-Amino-4-imidazole carboxylate; Acetyl adenylate; Guanosine 3'-phosphate; 2',3'-Cyclic GMP; Imidazolone; 2'-Deoxyinosine 5'-phosphate; P1,P3-Bis(5'-adenosyl) triphosphate; 5'-Benzoylphosphoadenosine; 5'-Butyrylphosphoinosine; 5-Hydroxyisourate; 5-Hydroxy-2-oxo-4-ureido-2,5-dihydro-1H-imidazole-5-carboxylate; 5-Carboxyamino-1-(5-phospho-D-ribosyl)imidazole; N6-Succino-2-amino-2'-deoxyadenylate; dZMP; dZDP; dZTP; 8-Hydroxyadenine; 2,8-Dihydroxyadenine

This pathway is Purine metabolism - Halorhabdus sp. BNX81.
KEGG pathway habn00230
Class: Metabolism > Nucleotide metabolism

Modules complete in this genome
- De novo purine biosynthesis, PRPP + glutamine => IMP (M00048)
- Adenine ribonucleotide biosynthesis, IMP => ADP,ATP (M00049)
- Deoxyribonucleotide biosynthesis, ADP/GDP/CDP/UDP => dATP/dGTP/dCTP/dUTP (M00053)
- PRPP biosynthesis, ribose-5P => PRPP (M00005)

Related pathways
- Pentose phosphate pathway; Arginine biosynthesis; Alanine, aspartate and glutamate metabolism; Glycine, serine and threonine metabolism; Histidine metabolism; Glyoxylate and dicarboxylate metabolism; Thiamine metabolism; Riboflavin metabolism; Folate biosynthesis
